A KEGG organism pathway
Organism: Jeotgalibacillus sp. 10bf12
Genes are placed on KEGG's reference pathway by orthology. The organism may not use every step.
Only part of this genome's gene assignments is listed here.

Reactions
* D-Glyceraldehyde 3-phosphate <=> Glycerone phosphate (R01015, EC 5.3.1.1). Catalysed by triosephosphate isomerase (TIM): tpiA (DH10bf12_16915).

Name of this pathway: Fructose and mannose metabolism - Jeotgalibacillus sp. 10bf12
KEGG pathway jeb00051
Class: Metabolism > Carbohydrate metabolism
